Selenocysteinyl-tRNA(Sec) biosynthesis in Vineibacter terrae

Class: Aminoacyl-tRNA biosynthesis. Proteins placed by automatic annotation (unreviewed entries).

Sub-pathway: L-seryl-tRNA(Sec) from L-serine and tRNA(Sec)
Step 1 of 1: serine--tRNA ligase (EC 6.1.1.11). Genes: serS (FHP25_29515, A0A5C8PEE6)
  tRNA(Ser) + L-serine + ATP = L-seryl-tRNA(Ser) + AMP + diphosphate + H(+) [RHEA:12292]
  tRNA(Sec) + L-serine + ATP = L-seryl-tRNA(Sec) + AMP + diphosphate + H(+) [RHEA:42580]

Sub-pathway: selenocysteinyl-tRNA(Sec) from L-seryl-tRNA(Sec) (bacterial route)
Step 1 of 1: L-seryl-tRNA(Sec) selenium transferase (EC 2.9.1.1). Genes: selA (FHP25_05710, A0A5C8PT77)
  L-seryl-tRNA(Sec) + selenophosphate + H(+) = L-selenocysteinyl-tRNA(Sec) + phosphate [RHEA:22728]
